Siroheme biosynthesis in Flavobacterium succinicans

Class: Porphyrin-containing compound metabolism. Proteins placed by automatic annotation (unreviewed entries).

Sub-pathway: sirohydrochlorin from precorrin-2
Step 1 of 1: precorrin-2 dehydrogenase (EC 1.3.1.76). Genes: cysG (FLB_18050, A0A199XQT6), SAMN05444143_10551 (A0A1I4VL43)
  precorrin-2 + NAD(+) = sirohydrochlorin + NADH + 2 H(+) [RHEA:15613]
